Organism: Streptococcus gallolyticus. Proteins placed by automatic annotation (unreviewed entries).

Sub-pathway: L-cysteine from L-serine
Step 1 of 2: serine O-acetyltransferase (EC 2.3.1.30). Genes: SAMN05660328_10426 (A0A060RHK2)
  L-serine + acetyl-CoA = O-acetyl-L-serine + CoA [RHEA:24560]
Step 2 of 2: cysteine synthase (EC 2.5.1.47). Genes: SAMN05660328_1186 (A0A060RGI4)
  O-acetyl-L-serine + hydrogen sulfide = L-cysteine + acetate [RHEA:14829]

Pathway: L-cysteine biosynthesis (amino-acid biosynthesis) in Streptococcus gallolyticus.
